Paenibacillus sp. FSL P4-0081
=============================

Carbohydrate-active enzymes of this genome, by CAZy family (locus or protein name [GenBank protein]).
Taxonomy ID: 1536769
Lineage: cellular organisms; Bacteria; Bacillati; Bacillota; Bacilli; Caryophanales; Paenibacillaceae; Paenibacillus; unclassified Paenibacillus
Glycoside Hydrolases (GH) in 255 proteins; GlycosylTransferases (GT) in 64 proteins; Polysaccharide Lyases (PL) in 9 proteins; Carbohydrate Esterases (CE) in 19 proteins; Carbohydrate-Binding Modules (CBM) in 67 proteins

GH1
  P40081_32180 [AIQ32256.1]
  P40081_10925 [AIQ28626.1]
  P40081_26920 [AIQ31390.1]
  P40081_28135 [AIQ31582.1]
  P40081_16750 [AIQ29620.1]
  P40081_27595 [AIQ31501.1]
  P40081_09545 [AIQ28393.1]
  P40081_28175 [AIQ31590.1]
  P40081_27990 [AIQ31559.1]
  P40081_27735 [AIQ31520.1]
  P40081_26970 [AIQ31400.1]
  P40081_27520 [AIQ31488.1]
GH2
  P40081_14000 [AIQ29151.1]
  P40081_13165 [AIQ29015.1]
  P40081_33245 [AIQ32428.1]
  P40081_26885 [AIQ31385.1]
  P40081_26475 [AIQ31317.1]
  P40081_12330 [AIQ28864.1]
  P40081_08355 [AIQ28185.1]
  P40081_08730 [AIQ28248.1]
  P40081_05010 [AIQ27620.1]
  P40081_22630 [AIQ30650.1]
  P40081_32680 [AIQ32342.1]
  P40081_11080 [AIQ28655.1]
  P40081_27525 [AIQ31489.1]
  P40081_10560 [AIQ28569.1]
  P40081_13125 [AIQ29008.1]
  P40081_25525 [AIQ31155.1]
  P40081_18370 [AIQ29906.1]
GH3
  P40081_01325 [AIQ26992.1]
  P40081_26865 [AIQ31381.1]
  P40081_27795 [AIQ31530.1]
  P40081_27730 [AIQ31519.1]
  P40081_27590 [AIQ31500.1]
  P40081_33330 [AIQ32444.1]
  P40081_17635 [AIQ29777.1]
  P40081_09015 [AIQ28301.1]
  P40081_26065 [AIQ31243.1]
  P40081_30475 [AIQ31971.1]
  P40081_27560 [AIQ31495.1]
  P40081_01610 [AIQ27039.1]
GH3+CBM6
  P40081_08995 [AIQ28299.1]
GH4
  P40081_18800 [AIQ29981.1]
  P40081_01385 [AIQ27000.1]
  P40081_02035 [AIQ27109.1]
  P40081_31075 [AIQ32076.1]
  P40081_10780 [AIQ28603.1]
GH5
  P40081_13130 [AIQ29009.1]
GH5+CBM3
  P40081_04040 [AIQ27461.1]
GH5+CBM46
  P40081_30990 [AIQ32060.1]
GH8
  P40081_21035 [AIQ30364.1]
  P40081_13355 [AIQ29044.1]
GH9
  P40081_18955 [AIQ30003.1]
  P40081_14275 [AIQ29198.1]
GH9+CBM3+CBM3
  P40081_29765 [AIQ31859.1]
GH10
  P40081_32515 [AIQ32311.1]
GH11
  P40081_04455 [AIQ27537.1]
GH13
  P40081_26720 [AIQ31355.1]
  P40081_25395 [AIQ31132.1]
  P40081_08210 [AIQ28166.1]
  P40081_26150 [AIQ31256.1]
  P40081_30895 [AIQ32042.1]
  P40081_10715 [AIQ28591.1]
  P40081_20860 [AIQ30334.1]
  P40081_35745 [AIQ32864.1]
  P40081_31870 [AIQ32210.1]
GH13+CBM25+CBM25+CBM20
  P40081_11490 [AIQ28730.1]
GH16
  P40081_29535 [AIQ31819.1]
  P40081_29530 [AIQ31818.1]
GH16+CBM13
  P40081_11795 [AIQ28781.1]
GH16+CBM56
  P40081_13955 [AIQ29144.1]
GH18
  P40081_12250 [AIQ28851.1]
  P40081_32805 [AIQ32349.1]
GH18+CBM5+CBM12
  P40081_30845 [AIQ32033.1]
GH20
  P40081_26040 [AIQ31238.1]
GH23
  P40081_11545 [AIQ28740.1]
  P40081_29050 [AIQ31728.1]
GH26
  P40081_28310 [AIQ31610.1]
  P40081_05850 [AIQ27762.1]
GH27
  P40081_13505 [AIQ29066.1]
  P40081_08255 [AIQ28174.1]
GH28
  P40081_19500 [AIQ30101.1]
  P40081_19505 [AIQ30102.1]
  P40081_32045 [AIQ32236.1]
GH29
  P40081_14015 [AIQ29153.1]
  P40081_06580 [AIQ27886.1]
GH30
  P40081_25450 [AIQ31141.1]
  P40081_25820 [AIQ31202.1]
  P40081_02410 [AIQ27174.1]
  P40081_02645 [AIQ27219.1]
GH30+CBM35
  P40081_13525 [AIQ29070.1]
GH31
  P40081_02960 [AIQ27272.1]
  P40081_05220 [AIQ27657.1]
  P40081_32860 [AIQ32359.1]
  P40081_13370 [AIQ29046.1]
  P40081_25375 [AIQ31128.1]
GH32
  P40081_27115 [AIQ31424.1]
  P40081_29685 [AIQ31845.1]
  P40081_19360 [AIQ30077.1]
  P40081_27110 [AIQ31423.1]
  P40081_27100 [AIQ31422.1]
  P40081_32885 [AIQ32364.1]
  P40081_29690 [AIQ31846.1]
  P40081_27155 [AIQ31430.1]
GH35
  P40081_08735 [AIQ28249.1]
  P40081_27660 [AIQ31510.1]
  P40081_11110 [AIQ28661.1]
  P40081_27505 [AIQ31485.1]
GH36
  P40081_08420 [AIQ28197.1]
  P40081_11150 [AIQ28669.1]
  P40081_05020 [AIQ27621.1]
  P40081_17765 [AIQ29798.1]
  P40081_25970 [AIQ31226.1]
GH38
  P40081_25295 [AIQ31118.1]
  P40081_18905 [AIQ29999.1]
  P40081_26045 [AIQ31239.1]
  P40081_33325 [AIQ32443.1]
  P40081_26060 [AIQ31242.1]
  P40081_33350 [AIQ32448.1]
GH39+CBM9
  P40081_18900 [AIQ29998.1]
GH42
  P40081_09575 [AIQ28398.1]
  P40081_21385 [AIQ30423.1]
  P40081_05265 [AIQ27665.1]
  P40081_25825 [AIQ31203.1]
  P40081_17605 [AIQ29773.1]
  P40081_05285 [AIQ27668.1]
GH43
  P40081_09175 [AIQ28332.1]
  P40081_26580 [AIQ31336.1]
  P40081_31945 [AIQ32219.1]
  P40081_16565 [AIQ29590.1]
  P40081_26105 [AIQ31249.1]
  P40081_13470 [AIQ29060.1]
  P40081_27600 [AIQ31502.1]
  P40081_26950 [AIQ31396.1]
  P40081_13360 [AIQ29045.1]
  P40081_28145 [AIQ31584.1]
  P40081_27575 (fragment) [AIQ31498.1]
GH43+CBM35
  P40081_12310 [AIQ28861.1]
GH43+CBM35+CBM35+CBM35+CBM35+CBM13
  P40081_26250 [AIQ31274.1]
GH43+CBM6
  P40081_13455 [AIQ29057.1]
GH43+CBM6+CBM36
  P40081_13570 [AIQ29078.1]
GH43+CBM91
  P40081_26425 [AIQ31307.1]
  P40081_08695 [AIQ28242.1]
  P40081_26110 [AIQ31250.1]
  P40081_28140 [AIQ31583.1]
  P40081_13460 [AIQ29058.1]
  P40081_10610 [AIQ28577.1]
  P40081_26925 [AIQ31391.1]
  P40081_25590 [AIQ31167.1]
  P40081_21160 [AIQ30388.1]
  P40081_08845 [AIQ28270.1]
GH43+GH43
  P40081_28085 [AIQ31573.1]
GH48+CBM3
  P40081_29760 [AIQ31858.1]
GH51
  P40081_13120 [AIQ29007.1]
  P40081_09155 [AIQ28328.1]
  P40081_10200 [AIQ28506.1]
  P40081_14130 [AIQ29174.1]
GH52
  P40081_21265 [AIQ30403.1]
GH65
  P40081_10720 [AIQ28592.1]
  P40081_26265 [AIQ31276.1]
  P40081_24845 [AIQ31040.1]
  P40081_35965 [AIQ32900.1]
GH66
  P40081_08205 (fragment) [AIQ28165.1]
GH67
  P40081_25540 [AIQ31158.1]
GH73
  P40081_17040 [AIQ29670.1]
GH74+CBM3
  P40081_14580 [AIQ29245.1]
GH78
  P40081_26575 [AIQ31335.1]
  P40081_27655 (fragment) [AIQ31509.1]
  P40081_25275 [AIQ31115.1]
  P40081_27810 [AIQ31532.1]
GH84
  P40081_31050 [AIQ32071.1]
GH87
  P40081_36655 (fragment) [AIQ33023.1]
GH88
  P40081_25885 [AIQ31212.1]
  P40081_01480 [AIQ27018.1]
  P40081_29975 [AIQ31897.1]
  P40081_21170 [AIQ30390.1]
  P40081_18985 [AIQ30009.1]
GH92
  P40081_18990 [AIQ30010.1]
GH93+CBM66
  P40081_22625 [AIQ30649.1]
GH94
  P40081_14760 [AIQ29279.1]
  P40081_10425 [AIQ28547.1]
  P40081_13160 [AIQ29014.1]
  P40081_01280 [AIQ26987.1]
  P40081_04540 [AIQ27553.1]
  P40081_30470 [AIQ31970.1]
  P40081_33240 [AIQ32427.1]
  P40081_29555 [AIQ31822.1]
GH95
  P40081_09415 [AIQ28374.1]
  P40081_33155 [AIQ32412.1]
  P40081_13395 [AIQ29051.1]
GH105
  P40081_30380 [AIQ31953.1]
  P40081_32050 [AIQ32237.1]
  P40081_10565 [AIQ28570.1]
  P40081_04390 [AIQ27524.1]
  P40081_09620 [AIQ28407.1]
  P40081_10635 [AIQ28581.1]
GH106
  P40081_27720 [AIQ31518.1]
  P40081_26930 [AIQ31392.1]
  P40081_28150 [AIQ31585.1]
GH112
  P40081_04395 [AIQ27525.1]
GH113
  P40081_09770 [AIQ28433.1]
GH115
  P40081_26315 [AIQ31286.1]
  P40081_25855 [AIQ31208.1]
GH119+CBM25+CBM25+CBM20
  P40081_11495 [AIQ28731.1]
GH120
  P40081_13475 [AIQ29061.1]
GH125
  P40081_26055 [AIQ31241.1]
  P40081_33355 [AIQ32449.1]
GH126
  P40081_36180 [AIQ32940.1]
GH127
  P40081_14750 [AIQ29277.1]
  P40081_25745 [AIQ31190.1]
  P40081_31950 [AIQ32220.1]
GH130
  P40081_33320 [AIQ32442.1]
  P40081_26375 [AIQ31298.1]
  P40081_26050 [AIQ31240.1]
  P40081_08370 [AIQ28188.1]
  P40081_22175 [AIQ30568.1]
  P40081_09775 [AIQ28434.1]
  P40081_09285 [AIQ28352.1]
  P40081_01230 [AIQ26981.1]
  P40081_09760 [AIQ28431.1]
  P40081_09305 [AIQ28356.1]
GH136+CBM16+CBM16
  P40081_19325 [AIQ30071.1]
GH136+CBM66
  P40081_12600 [AIQ28911.1]
GH141
  P40081_04955 [AIQ27610.1]
GH146
  P40081_09220 [AIQ28340.1]
  P40081_19330 [AIQ30072.1]
  P40081_09210 [AIQ28339.1]
GH151
  P40081_30035 [AIQ31905.1]
GH154
  P40081_25900 [AIQ31215.1]
GH159
  P40081_28090 [AIQ31574.1]
GH161
  P40081_02655 [AIQ27221.1]
GH167
  P40081_30410 [AIQ31958.1]
  P40081_19035 [AIQ30018.1]
GH170
  P40081_22290 [AIQ30590.1]
GH172
  P40081_19415 [AIQ30088.1]
  P40081_29695 [AIQ31847.1]
  P40081_19380 [AIQ30081.1]
GHnc
  P40081_14805 [AIQ29286.1]
  P40081_17720 (fragment) [AIQ29791.1]
GT2
  P40081_31175 [AIQ32092.1]
  P40081_36165 [AIQ32937.1]
  P40081_26875 [AIQ31383.1]
  P40081_34440 [AIQ32629.1]
  P40081_14050 [AIQ29160.1]
  P40081_31165 [AIQ32090.1]
  P40081_05780 [AIQ27750.1]
  P40081_07610 [AIQ28061.1]
  P40081_01740 [AIQ33185.1]
  P40081_10660 [AIQ28583.1]
  P40081_31305 [AIQ32114.1]
  P40081_05805 [AIQ27755.1]
  P40081_03335 [AIQ27338.1]
  P40081_32420 [AIQ32295.1]
  P40081_17290 [AIQ29712.1]
  P40081_27925 [AIQ31548.1]
  P40081_07770 [AIQ28090.1]
  P40081_11685 [AIQ28760.1]
  P40081_31310 [AIQ32115.1]
  P40081_35210 [AIQ32769.1]
  P40081_03665 [AIQ27398.1]
  P40081_01440 [AIQ27010.1]
  P40081_31300 (fragment) [AIQ32113.1]
  P40081_01445 [AIQ27011.1]
  P40081_31910 [AIQ32215.1]
  P40081_31930 [AIQ32216.1]
  P40081_34450 [AIQ32631.1]
GT4
  P40081_12905 [AIQ28969.1]
  P40081_05820 [AIQ27758.1]
  P40081_05810 [AIQ27756.1]
  P40081_01980 [AIQ27100.1]
  P40081_05815 [AIQ27757.1]
  P40081_30230 [AIQ31930.1]
  P40081_02075 [AIQ27115.1]
  P40081_30235 [AIQ31931.1]
  P40081_30535 [AIQ31980.1]
  P40081_07615 [AIQ28062.1]
  P40081_11995 [AIQ28809.1]
  P40081_23535 [AIQ30804.1]
  P40081_31155 [AIQ32088.1]
  P40081_31160 [AIQ32089.1]
  P40081_11720 [AIQ28767.1]
  P40081_30560 [AIQ31983.1]
GT5
  P40081_20430 [AIQ30256.1]
GT14
  P40081_14700 [AIQ29267.1]
GT26
  P40081_05425 [AIQ27695.1]
  P40081_05790 [AIQ27752.1]
  P40081_35005 [AIQ32730.1]
GT28
  P40081_07760 [AIQ28088.1]
  P40081_28875 [AIQ31693.1]
  P40081_06015 [AIQ27795.1]
GT35
  P40081_03365 [AIQ27344.1]
  P40081_04870 [AIQ27597.1]
GT51
  P40081_34385 [AIQ32618.1]
  P40081_00545 [AIQ26874.1]
  P40081_20790 [AIQ30321.1]
GT108
  P40081_08375 [AIQ28189.1]
  P40081_01990 [AIQ27101.1]
GT119
  P40081_28880 [AIQ31694.1]
  P40081_15775 [AIQ29442.1]
  P40081_35175 [AIQ32762.1]
GT121
  P40081_05785 [AIQ27751.1]
  P40081_05795 [AIQ27753.1]
PL3
  P40081_26185 [AIQ31263.1]
PL8
  P40081_18995 [AIQ30011.1]
PL9
  P40081_17540 [AIQ29760.1]
PL11+CE12+CE12
  P40081_18745 [AIQ29973.1]
PL12
  P40081_05955 [AIQ27783.1]
PL26
  P40081_09600 [AIQ28403.1]
PL33
  P40081_25895 [AIQ31214.1]
PL42
  P40081_18750 [AIQ29974.1]
PLnc
  P40081_09615 (fragment) [AIQ28406.1]
CE2
  P40081_08600 [AIQ28226.1]
  P40081_22560 [AIQ30638.1]
CE4
  P40081_33965 [AIQ32539.1]
  P40081_20385 [AIQ30248.1]
  P40081_21625 [AIQ30466.1]
  P40081_05985 [AIQ27789.1]
  P40081_03630 [AIQ27391.1]
  P40081_09795 [AIQ28437.1]
CE7
  P40081_32905 [AIQ32368.1]
  P40081_14100 [AIQ29168.1]
  P40081_26370 [AIQ31297.1]
CE8
  P40081_25130 [AIQ31089.1]
  P40081_10625 [AIQ28579.1]
CE9
  P40081_12070 [AIQ28821.1]
  P40081_31145 [AIQ32086.1]
CE12
  P40081_25155 [AIQ31094.1]
CE14
  P40081_22830 [AIQ30684.1]
  P40081_23540 [AIQ30805.1]
CBM12+GH23
  P40081_04080 [AIQ27469.1]
CBM22+CBM22+GH10+CBM9
  P40081_09640 [AIQ28411.1]
CBM32
  P40081_05855 [AIQ27763.1]
CBM32+CBM13+GH5
  P40081_26410 [AIQ31305.1]
CBM32+CBM32
  P40081_37075 [AIQ33102.1]
CBM32+CBM32+GH81+CBM32+CBM32
  P40081_31505 [AIQ32147.1]
CBM32+CBM35+CBM32+GH87
  P40081_18160 [AIQ29868.1]
CBM32+GH92+CBM6+CBM6+CBM6
  P40081_02240 [AIQ27144.1]
CBM34+GH13
  P40081_20420 [AIQ30255.1]
  P40081_10740 [AIQ28596.1]
  P40081_29615 [AIQ31833.1]
CBM35+CBM32+GH87
  P40081_08340 [AIQ28183.1]
CBM35+GH26+CBM3
  P40081_22280 [AIQ30588.1]
CBM41+CBM41+CBM48+GH13+CBM41+GH13
  P40081_10735 [AIQ28595.1]
CBM48+GH13
  P40081_02095 [AIQ27118.1]
  P40081_20435 [AIQ30257.1]
CBM50
  P40081_20390 [AIQ30249.1]
  P40081_33815 [AIQ32527.1]
  P40081_37345 [AIQ33151.1]
CBM50+CBM50+GH18
  P40081_01330 [AIQ26993.1]
CBM54
  P40081_02015 [AIQ27106.1]
CBM56+GH64
  P40081_17835 [AIQ29811.1]
CBM91
  P40081_27865 (fragment) [AIQ31541.1]
CBM108
  P40081_31055 [AIQ32072.1]
CBMnc+GT39
  P40081_03660 [AIQ27397.1]